Na+-translocating NADH dehydrogenase in Oceanimonas GK1

Genome GCF_000243075.1 (Gammaproteobacteria); 7 of 7 orthologous groups present.

- NqrA, Na+-transporting NADH:ubiquinone oxidoreductase, subunit NqrA (COG1726; EC 7.2.1.1): GU3_RS06200 (WP_014291672.1, 447 aa)
  a ubiquinone + n Na(+)(in) + NADH + H(+) = a ubiquinol + n Na(+)(out) + NAD(+)
- NqrB, Na+-transporting NADH:ubiquinone oxidoreductase, subunit NqrB (COG1805; EC 7.2.1.1): GU3_RS06205 (WP_014291673.1, 412 aa)
  a ubiquinone + n Na(+)(in) + NADH + H(+) = a ubiquinol + n Na(+)(out) + NAD(+)
- NqrC, Na+-transporting NADH:ubiquinone oxidoreductase, subunit NqrC (COG2869; EC 7.2.1.1): GU3_RS06210 (WP_014291674.1, 256 aa)
  a ubiquinone + n Na(+)(in) + NADH + H(+) = a ubiquinol + n Na(+)(out) + NAD(+)
- NqrD, Na+-transporting NADH:ubiquinone oxidoreductase, subunit NqrD (COG1347; EC 7.2.1.1): GU3_RS06215 (WP_014291675.1, 210 aa)
  a ubiquinone + n Na(+)(in) + NADH + H(+) = a ubiquinol + n Na(+)(out) + NAD(+)
- NqrE, Na+-transporting NADH:ubiquinone oxidoreductase, subunit NqrE (COG2209; EC 7.2.1.1): GU3_RS06220 (WP_014291676.1, 198 aa)
  a ubiquinone + n Na(+)(in) + NADH + H(+) = a ubiquinol + n Na(+)(out) + NAD(+)
- NqrF, Na+-transporting NADH:ubiquinone oxidoreductase, subunit NqrF (COG2871; EC 7.2.1.1): GU3_RS06225 (WP_014291677.1, 407 aa)
  a ubiquinone + n Na(+)(in) + NADH + H(+) = a ubiquinol + n Na(+)(out) + NAD(+)
- NqrM, Na+-NQR maturation protein NqrM (COG2991): GU3_RS06235 (WP_014291679.1, 74 aa)
